2529380.3 (emmamglass/ProbioticsAndWomensHealth): Fructose and mannose metabolism
Organism: Kosakonia quasisacchari
26 reactions and 45 genes.
The model file names no subsystems; reactions are grouped by the subsystem or pathway that their identifiers have in BiGG, VMH, KEGG or MetaCyc, so a group may be only a fragment of its pathway.
Identifiers like enr:H650_05985 are KEGG genes, often of other species, which seem to stand in for this genome's matching genes.

reaction | equation | compartment | EC | gene rule | PMID
Mannose-1-Phosphate Guanylyltransferase | D-Mannose1-phosphate + GTP -> GDP-mannose + PPi | cytosol | 2.7.7.13 | enr:H650_05985 or enr:H650_06080 or ful:C4N20_04100 | -
GDP-D-mannose 4,6-dehydratase | GDP-mannose -> H2O + GDP-4-dehydro-D-rhamnose | cytosol | 4.2.1.47 | enr:H650_06100 | -
GDP-L-fucose synthase | GDP-4-dehydro-D-rhamnose + NADPH + H+ <-> GDP-L-fucose + NADP | cytosol | 1.1.1.271 | ksa:C813_26415 | -
GDP-6-deoxy-D-mannose:NADP+ 4-oxidoreductase | GDP-D-rhamnose + NADP <-> NADPH + H+ + GDP-4-dehydro-D-rhamnose | cytosol | 1.1.1.187, 1.1.1.281 | plut:EI981_25875 | -
GDP-6-deoxy-D-mannose:NAD+ 4-oxidoreductase | GDP-D-rhamnose + NAD <-> NADH + H+ + GDP-4-dehydro-D-rhamnose | cytosol | 1.1.1.187, 1.1.1.281 | plut:EI981_25875 | -
alpha-D-Glucose aldose-ketose-isomerase | ALPHA-D-GLUCOSE <-> D-Fructose | cytosol | 5.3.1.5 | cohn:KCTCHS21_33930 or enr:H650_14275 | -
beta-D-Fructan fructohydrolase | Levan + H2O <-> D-Fructose | cytosol | 3.2.1.80 | marf:CJ739_2575 | -
ATP:D-fructose 6-phosphotransferase | ATP + D-Fructose <-> ADP + H+ + 6-O-phosphonato-beta-D-fructofuranose | cytosol | 2.7.1.1, 2.7.1.4 | enr:H650_20405 or enr:H650_09410 | -
D-Mannitol-1-Phosphate:Nad+ 5-Oxidoreductase | NAD + D-mannitol-1-phosphate <-> NADH + H+ + 6-O-phosphonato-beta-D-fructofuranose | cytosol | 1.1.1.140 | enr:H650_14355 | -
D-mannose-6-phosphate aldose-ketose-isomerase | D-mannose-6-phosphate <-> 6-O-phosphonato-beta-D-fructofuranose | cytosol | 5.3.1.8 | enr:H650_03860 or pmi:PMT9312_1329 | -
Protein-N(pai)-phosphohistidine:sugar N(pai)-phosphotransferase | D-Fructose + Protein N-pros-phosphohistidine <-> D-fructose-1-phosphate + Protein histidine | cytosol | 2.7.1.69 | tto:Thethe_01704 or ksa:C813_23495 | -
D-Fructose 1-phosphate D-glyceraldehyde-3-phosphate-lyase | D-fructose-1-phosphate <-> Glycerone-phosphate + D-Glyceraldehyde | cytosol | 4.1.2.13 | dov:DSCO28_33870 or enr:H650_10915 or ksa:C813_13470 or ksa:C813_23885 | -
L-Rhamnulose-1-phosphate lactaldehyde-lyase | L-Rhamnulose 1-phosphate <-> L-Lactaldehyde + Glycerone-phosphate | cytosol | 4.1.2.19 | ksa:C813_15010 | -
ATP:D-glyceraldehyde 3-phosphotransferase | ATP + D-Glyceraldehyde <-> ADP + H+ + Glyceraldehyde3-phosphate | cytosol | 2.7.1.28 | ksa:C813_12390 | -
Fructose-1-Phosphate Kinase | ATP + D-fructose-1-phosphate <-> ADP + H+ + D-fructose-1,6-bisphosphate | cytosol | 2.7.1.56 | enr:H650_06600 | -
Protein-N(pai)-phosphohistidine:sugar N(pai)-phosphotransferase | beta-D-Mannose + Protein N-pros-phosphohistidine <-> D-mannose-6-phosphate + Protein histidine | cytosol | 2.7.1.69 | enr:H650_04815 or enr:H650_04810 or lalw:BTM29_03550 or enr:H650_04805 or lzh:D1B17_12095 | -
D-Mannose 6-phosphate 1,6-phosphomutase | D-Mannose1-phosphate <-> D-mannose-6-phosphate | cytosol | 5.4.2.8 | ksa:C813_24095 or enr:H650_05980 | -
Protein-N(pai)-phosphohistidine:sugar N(pai)-phosphotransferase | D-Mannitol + Protein N-pros-phosphohistidine <-> 1-O-phosphonato-D-mannitol + Protein histidine | cytosol | 2.7.1.69 | ksa:C813_16240 or hau:Haur_1527 or dat:HRM2_08670 | -
Protein-N(pai)-phosphohistidine:sugar N(pai)-phosphotransferase | Sorbitol + Protein N-pros-phosphohistidine <-> D-mannitol-1-phosphate + Protein histidine | cytosol | 2.7.1.69 | enr:H650_09675 or ksa:C813_20870 or enr:H650_09680 | -
D-sorbitol-6-phosphate:NAD 2-oxidoreductase | NAD + D-mannitol-1-phosphate <-> NADH + H+ + D-fructose-6-phosphate | cytosol | 1.1.1.140 | enr:H650_09685 | -
D-Mannitol:NAD+ 2-oxidoreductase | NAD + D-Mannitol <-> NADH + H+ + D-Fructose | cytosol | 1.1.1.11, 1.1.1.124, 1.1.1.138 | psts:E05_23030 | -
L-Rhamnonate hydro-lyase | L-Rhamnonate -> 2-Dehydro-3-deoxy-L-rhamnonate + H2O | cytosol | 4.2.1.90 | tro:trd_1343 | -
L-Rhamnose ketol-isomerase | alpha-L-Rhamnose <-> L-Rhamnulose | cytosol | 5.3.1.14 | ksa:C813_15005 | -
ATP:L-rhamnulose 1-phosphotransferase | ATP + L-Rhamnulose <-> ADP + H+ + L-Rhamnulose 1-phosphate | cytosol | 2.7.1.5 | enr:H650_15545 | -
D-Allose-6-Phosphate Aldose-Ketose-Isomerase | D-Allose 6-phosphate <-> Allulose 6-phosphate | cytosol | 5.3.1.- | dfg:B0537_15720 or pcay:FRD00_24375 or sde:Sde_0612 | -
alpha-D-mannosyl-3-phosphoglycerate phosphohydrolase | 2-(alpha-D-Mannosyl)-3-phosphoglycerate + H2O -> alpha-Mannosylglycerate + Phosphate | cytosol | 3.1.3.70 | enr:H650_05550 | -